Organism: Chlorogloeopsis fritschii PCC 6912. Proteins placed by automatic annotation (unreviewed entries).

Sub-pathway: L-valine from pyruvate
Step 1 of 4: acetolactate synthase (EC 2.2.1.6). Genes: ilvH (PCC6912_44700, A0A3S0XMR9), ilvG (PCC6912_23360, A0A3S5K288)
  2 pyruvate + H(+) = (2S)-2-acetolactate + CO2 [RHEA:25249]
Step 2 of 4: ketol-acid reductoisomerase (NADP(+)) (EC 1.1.1.86); ketol-acid reductoisomerase [NAD(P)(+)] (EC 1.1.1.383). Genes: ilvC (PCC6912_16630, A0A3S0Y2S0)
  (2R)-2,3-dihydroxy-3-methylbutanoate + NADP(+) = (2S)-2-acetolactate + NADPH + H(+) [RHEA:22068]
  (2R,3R)-2,3-dihydroxy-3-methylpentanoate + NADP(+) = (S)-2-ethyl-2-hydroxy-3-oxobutanoate + NADPH + H(+) [RHEA:13493]
Step 3 of 4: dihydroxy-acid dehydratase (EC 4.2.1.9). Genes: ilvD (PCC6912_04300, A0A3S0YL58)
  (2R)-2,3-dihydroxy-3-methylbutanoate = 3-methyl-2-oxobutanoate + H2O [RHEA:24809]
  (2R,3R)-2,3-dihydroxy-3-methylpentanoate = (S)-3-methyl-2-oxopentanoate + H2O [RHEA:27694]
Step 4 of 4: branched-chain-amino-acid transaminase (EC 2.6.1.42). Genes: ilvE (PCC6912_36660, A0A3S0ZV56)
  L-isoleucine + 2-oxoglutarate = (S)-3-methyl-2-oxopentanoate + L-glutamate [RHEA:24801]
  L-leucine + 2-oxoglutarate = 4-methyl-2-oxopentanoate + L-glutamate [RHEA:18321]
  L-valine + 2-oxoglutarate = 3-methyl-2-oxobutanoate + L-glutamate [RHEA:24813]

Pathway: L-valine biosynthesis (amino-acid biosynthesis) in Chlorogloeopsis fritschii PCC 6912.
